A KEGG organism pathway
Organism: Fragilariopsis cylindrus (Eukaryotes > Protists > Stramenopiles > Diatoms)
Derived from the reference map by orthology, which does not show that the pathway is active here.
Only part of this genome's gene assignments is listed here.

Interactions and regulation (reference wiring, genes placed by orthology):
FRACYDRAFT_269231 [ACTR2]/FRACYDRAFT_242009 [ARPC2] activates ACTIN_3/ACTIN_1/ACTIN_2.

Genes:
FRACYDRAFT_210942: protein kinase A [K03083; EC 2.7.11.26]
hCDK7 (FRACYDRAFT_158135): Pkinase-domain-containing protein [K04371; EC 2.7.11.24]
FRACYDRAFT_181388: DUF906-domain-containing protein [K04498; EC 2.3.1.48]
FRACYDRAFT_225896: Presenilin-domain-containing protein [K04505; EC 3.4.23.-]
FRACYDRAFT_239522: Presenilin-domain-containing protein [K04505; EC 3.4.23.-]
ACTIN_3 (FRACYDRAFT_171145): Actin\/actin-like protein [K05692]
ACTIN_1 (FRACYDRAFT_209894): Actin\/actin-like protein [K05692]
ACTIN_2 (FRACYDRAFT_269912): Actin\/actin-like protein [K05692]
FRACYDRAFT_242009: hypothetical protein [K05758]
FRACYDRAFT_170079: 14-3-3 protein [K06630]
FRACYDRAFT_269231: Actin\/actin-like protein [K17260]

Name of this pathway: Cadherin signaling - Fragilariopsis cylindrus
KEGG pathway fcy04519
